Organism: Drosophila virilis. Proteins placed by automatic annotation (unreviewed entries).

Sub-pathway: xanthine from guanine
Step 1 of 1: guanine deaminase (EC 3.5.4.3). Genes: Dvir\GJ14573 (Dvir_GJ14573, B4MC63)
  guanine + H2O + H(+) = xanthine + NH4(+) [RHEA:14665]

Pathway: guanine degradation (purine metabolism) in Drosophila virilis.
